Methylglyoxal degradation in Halorhodospira halochloris

Class: Secondary metabolite metabolism. Proteins placed by automatic annotation (unreviewed entries).

Sub-pathway: (R)-lactate from methylglyoxal
Step 2 of 2: hydroxyacylglutathione hydrolase (EC 3.1.2.6). Genes: gloB (HH1059_06530, A0A110B1I6)
  an S-(2-hydroxyacyl)glutathione + H2O = a 2-hydroxy carboxylate + glutathione + H(+) [RHEA:21864]
